Peroxisome - Haliangium ochraceum
KEGG pathway hoh04146
Organism: Haliangium ochraceum (Prokaryotes > Bacteria > Myxococcota > Haliangium)
Derived from the reference map by orthology, which does not show that the pathway is active here.
Class: Cellular Processes > Transport and catabolism

Genes:
* Hoch_0475: AMP-dependent synthetase and ligase [K01897; EC 6.2.1.3]
* Hoch_1765: AMP-dependent synthetase and ligase [K01897; EC 6.2.1.3]
* Hoch_2364: AMP-dependent synthetase and ligase [K01897; EC 6.2.1.3]
* Hoch_3198: AMP-dependent synthetase and ligase [K01897; EC 6.2.1.3]
* Hoch_3248: AMP-dependent synthetase and ligase [K01897; EC 6.2.1.3]
* Hoch_3514: AMP-dependent synthetase and ligase [K01897; EC 6.2.1.3]
* Hoch_3572: AMP-dependent synthetase and ligase [K01897; EC 6.2.1.3]
* Hoch_4679: AMP-dependent synthetase and ligase [K01897; EC 6.2.1.3]
* Hoch_5505: AMP-dependent synthetase and ligase [K01897; EC 6.2.1.3]
* Hoch_3321: FAD linked oxidase domain protein [K00803; EC 2.5.1.26]
* Hoch_3322: FAD linked oxidase domain protein [K00803; EC 2.5.1.26]
* Hoch_3409: mevalonate kinase [K00869; EC 2.7.1.36]
* Hoch_1789: Serine--pyruvate transaminase [K00830; EC 2.6.1.44, 2.6.1.45, 2.6.1.51]
* Hoch_1645: isocitrate dehydrogenase, NADP-dependent [K00031; EC 1.1.1.42]
* Hoch_3592: pyruvate carboxyltransferase [K01640; EC 4.1.3.4]
* Hoch_4216: Catalase [K03781; EC 1.11.1.6]
* Hoch_4681: Superoxide dismutase [K04565; EC 1.15.1.1]
* Hoch_6857: Superoxide dismutase [K04564; EC 1.15.1.1]
